L-methionine biosynthesis via de novo pathway in Henriciella barbarensis

Class: Amino-acid biosynthesis. Proteins placed by automatic annotation (unreviewed entries).

Sub-pathway: L-homocysteine from O-succinyl-L-homoserine
Step 1 of 1. Genes: metZ (D1224_05930, A0A399QY14)
  O-succinyl-L-homoserine + hydrogen sulfide = L-homocysteine + succinate [RHEA:27826]

Sub-pathway: L-homoserine from L-aspartate
Step 1 of 3: aspartate kinase (EC 2.7.2.4). Genes: D1224_05200 (A0A399R288)
  L-aspartate + ATP = 4-phospho-L-aspartate + ADP [RHEA:23776]
Step 2 of 3: aspartate-semialdehyde dehydrogenase (EC 1.2.1.11). Genes: asd (D1224_07410, A0A399QZ97)
  L-aspartate 4-semialdehyde + phosphate + NADP(+) = 4-phospho-L-aspartate + NADPH + H(+) [RHEA:24284]

Sub-pathway: L-methionine from L-homocysteine (MetH route)
Step 1 of 1: methionine synthase (EC 2.1.1.13). Genes: metH (D1224_10015, A0A399R4B0)
  (6S)-5-methyl-5,6,7,8-tetrahydrofolate + L-homocysteine = (6S)-5,6,7,8-tetrahydrofolate + L-methionine [RHEA:11172]

Sub-pathway: O-acetyl-L-homoserine from L-homoserine
Step 1 of 1: homoserine O-acetyltransferase (EC 2.3.1.31). Genes: metXA (D1224_09510, A0A399R1H8)
  L-homoserine + acetyl-CoA = O-acetyl-L-homoserine + CoA [RHEA:13701]

Not placed at a step:
Other members. Genes: D1224_10970 (A0A399QX46)
